# Chromatin organisation > chromatin structure > DNA bending

Organism: Lotus japonicus
Source: MapMan bin assignment (MapMan store resource 543)

Chromatin organisation > chromatin structure > DNA bending > architectural protein (HMG-B) (12):
- lotjagi1g1v0205900
- lotjagi1g1v0240800
- lotjagi1g1v0433000_lc
- lotjagi1g1v0440200
- lotjagi1g1v0553900
- lotjagi1g1v0566800
- lotjagi2g1v0355000
- lotjagi3g1v0331700
- lotjagi4g1v0024600
- lotjagi4g1v0433300
- lotjagi5g1v0354800
- lotjagi5g1v0361200

Identifier: 12.1.3
Parent bin: Chromatin organisation > chromatin structure
Child terms with annotated genes: Chromatin organisation > chromatin structure > DNA bending > architectural protein (HMG-B) (12)
